# Redox homeostasis > glutathione-based redox regulation > glutathione degradation > gamma-glutamyl cyclotransferase

Organism: Triticum turgidum
Source: MapMan bin assignment (PLAZA 5.0)

Genes assigned to this bin (5):
TRITD6Bv1G023200, TRITD6Av1G016200, TRITD5Av1G227040, TRITD2Av1G193270, TRITD2Bv1G158730

Identifier: 10.3.2.1
Parent bin: Redox homeostasis > glutathione-based redox regulation > glutathione degradation
